# TRANSCRIPTION_REGULATOR_MED7

Organism: Gossypium arboreum
Source: PlantGSEA

MED7 Transcription Regulator

Genes (1):
Cotton_A_06601
